# Taurine and hypotaurine metabolism - Pontibacillus sp. HMF3514
KEGG pathway pof00430
Organism: Pontibacillus sp. HMF3514 (Prokaryotes > Bacteria > Bacilli > Pontibacillus)
Derived from the reference map by orthology, which does not show that the pathway is active here.
Class: Metabolism > Metabolism of other amino acids

Phosphate acetyltransferase-acetate kinase pathway, acetyl-CoA => acetate (module M00579, complete in this genome):
1) Acetyl-CoA <=> Acetyl phosphate. Acetyl-CoA + Orthophosphate <=> CoA + Acetyl phosphate (R00230, EC 2.3.1.8). Catalysed by phosphate acetyltransferase: pta (GS400_18445).
2) Acetyl phosphate <=> Acetate. ATP + Acetate <=> ADP + Acetyl phosphate (R00315, EC 2.7.2.1). Catalysed by acetate kinase: GS400_15070.

Further reactions:
- L-Cysteine => 3-Sulfino-L-alanine. L-Cysteine + Oxygen <=> 3-Sulfino-L-alanine (R00893, EC 1.13.11.20). Catalysed by cysteine dioxygenase: GS400_07530.
- L-Glutamate => 2-Oxoglutarate. L-Glutamate + NAD+ + H2O <=> 2-Oxoglutarate + Ammonia + NADH + H+ (R00243, EC 1.4.1.2). Catalysed by glutamate dehydrogenase: GS400_11090, GS400_18680, GS400_19780.
- Taurine => 5-L-Glutamyl-taurine. (5-L-Glutamyl)-peptide + Taurine <=> Peptide + 5-L-Glutamyl-taurine (R01687, EC 2.3.2.2). Catalysed by gamma-glutamyltranspeptidase / glutathione hydrolase: GS400_03280.
- L-Alanine <=> Pyruvate. L-Alanine + NAD+ + H2O <=> Pyruvate + Ammonia + NADH + H+ (R00396, EC 1.4.1.1). Catalysed by alanine dehydrogenase: ald (GS400_15035).

Modules complete in this genome:
- Phosphate acetyltransferase-acetate kinase pathway, acetyl-CoA => acetate (M00579)
